External stimuli response > pathogen > pattern-triggered immunity (PTI) network > bacterial elicitor response > protein kinase (PCRK)
Lotus japonicus, MapMan bin assignment (MapMan store resource 543)

Identifier: 26.9.1.1.3
Parent bin: External stimuli response > pathogen > pattern-triggered immunity (PTI) network > bacterial elicitor response

Genes assigned to this bin (3):
- lotjagi1g1v0689400
- lotjagi2g1v0373700
- lotjagi5g1v0080900
